Ubiquinone biosynthesis in Hyphococcus flavus MCCC 1K03223

Genome GCF_028748065.1 (Alphaproteobacteria); 8 of 9 orthologous groups present.

- UbiA, 4-hydroxybenzoate polyprenyltransferase (COG0382; EC 2.5.1.39): PUV54_RS04780 (WP_274494435.1, 319 aa)
- UbiD, 3-polyprenyl-4-hydroxybenzoate decarboxylase catalytic subunit (COG0043; EC 4.1.1.98): PUV54_RS09795 (WP_274492047.1, 513 aa)
- UbiX, 3-polyprenyl-4-hydroxybenzoate decarboxylase partner subunit (COG0163; EC 2.5.1.129): PUV54_RS15900 (WP_274493323.1, 197 aa)
- UbiH, 2-polyprenyl-6-methoxyphenol hydroxylase (COG0654; EC 1.14.13.240): PUV54_RS05910 (WP_274494671.1, 450 aa), PUV54_RS11950 (WP_274492477.1, 789 aa), PUV54_RS12430 (WP_274495226.1, 387 aa)
- AarF, Probable protein kinase of UbiI (COG0661): PUV54_RS06850 (WP_274494869.1, 510 aa)
- UbiG, 2-polyprenyl-6-hydroxyphenol methylase (COG2227; EC 2.1.1.222): PUV54_RS01235 (WP_274493696.1, 272 aa), PUV54_RS04635 (WP_274494404.1, 194 aa), PUV54_RS04655 (WP_274494408.1, 825 aa), PUV54_RS08855 (WP_274491855.1, 451 aa), PUV54_RS11090 (WP_274492304.1, 250 aa), PUV54_RS11135 (WP_274492313.1, 249 aa)
- COQ7, Demethoxyubiquinone hydroxylase (COG2941; EC 1.14.99.60): PUV54_RS06360 (WP_274494767.1, 184 aa)
- COQ4, Ubiquinone biosynthesis protein COQ4 (COG5031; EC 4.1.1.130): PUV54_RS04235 (WP_274494322.1, 285 aa)
Not found in this genome: UbiC (COG3161)
